# Coenzyme metabolism > iron-sulfur cluster assembly machinery > cytosolic CIA system > transfer phase > carrier protein (CIA2/AE7)

Organism: Zea mays
Source: MapMan bin assignment (PLAZA 5.0)

Genes assigned to this bin (3):
- LOC100277042 (uncharacterized LOC100277042)
- LOC100272631 (Protein AE7-like 1)
- LOC100272296 (uncharacterized LOC100272296)

Identifier: 7.11.3.2.2
Parent bin: Coenzyme metabolism > iron-sulfur cluster assembly machinery > cytosolic CIA system > transfer phase
